Acetyl-CoA biosynthesis in Asticcacaulis taihuensis

Class: Metabolic intermediate biosynthesis. Proteins placed by automatic annotation (unreviewed entries).

Sub-pathway: acetyl-CoA from acetate
Step 1 of 2: acetate kinase (EC 2.7.2.1). Genes: ackA (SAMN02927928_3180, A0A1G4T296)
  acetate + ATP = acetyl phosphate + ADP [RHEA:11352]
